Pyruvate metabolism in Aerococcus urinae CCUG36881
Subsystem of EMBL GEMs Aerococcus urinae CCUG36881, a genome-scale metabolic model of Aerococcus urinae CCUG36881. It holds 9 reactions and 10 genes.
The model file names no subsystems; reactions are grouped by the subsystem or pathway that their identifiers have in BiGG, VMH, KEGG or MetaCyc, so a group may be only a fragment of its pathway.

reaction | equation | compartment | EC | gene rule | PMID
ACKr: Acetate kinase | Acetate + ATP ⇌ Acetyl phosphate + ADP | cytosol | 2.7.2.15 | AWM73_RS04995 | -
PTAr: Phosphotransacetylase | Acetyl-CoA + Phosphate ⇌ Acetyl phosphate + CoA | cytosol | 2.3.1.8 | AWM73_RS02300 or pta | -
ALR3: Aldose reductase (acetol) | Acetol + H+ + NADPH → (S)-Propane-1,2-diol + NADP+ | cytosol | - | - | -
LDH_D: D-lactate dehydrogenase | D-Lactate + NAD+ ⇌ H+ + NADH + Pyruvate | cytosol | 1.1.1.28 | AWM73_RS06660 or AWM73_RS00805 or AWM73_RS06380 or AWM73_RS08070 | -
OAADC: Oxaloacetate decarboxylase | H+ + Oxaloacetate → CO2 + Pyruvate | cytosol | 4.1.1.3 | AWM73_RS01025 | -
ACALD: Acetaldehyde dehydrogenase (acetylating) | Acetaldehyde + CoA + NAD+ ⇌ Acetyl-CoA + H+ + NADH | cytosol | 1.2.1.10 | adhE or AWM73_RS02295 | -
ADHEr: Acetaldehyde dehydrogenase | Acetyl-CoA + 2 H+ + 2 NADH → CoA + Ethanol + 2 NAD+ | cytosol | - | AWM73_RS02295 | -
ALCD2x: Alcohol dehydrogenase (ethanol) | Ethanol + NAD+ ⇌ Acetaldehyde + H+ + NADH | cytosol | 1.1.1.71 | AWM73_RS02295 | -
ALCD2ir: Alcohol dehydrogenase  reverse rxn  acetaldehyde   ethanol | Acetaldehyde + H+ + NADH → Ethanol + NAD+ | cytosol | 1.1.1.71 | AWM73_RS02295 | -